Thiamine diphosphate biosynthesis in Chitinophaga polysaccharea

Class: Cofactor biosynthesis. Proteins placed by automatic annotation (unreviewed entries).

Sub-pathway: thiamine phosphate from 4-amino-2-methyl-5-diphosphomethylpyrimidine and 4-methyl-5-(2-phosphoethyl)-thiazole
Step 1 of 1: thiamine phosphate synthase (EC 2.5.1.3). Genes: thiE (FHW36_101738, A0A561Q3B6)
  4-methyl-5-(2-phosphooxyethyl)-thiazole + 4-amino-2-methyl-5-(diphosphooxymethyl)pyrimidine + H(+) = thiamine phosphate + diphosphate [RHEA:22328]
  2-(2-carboxy-4-methylthiazol-5-yl)ethyl phosphate + 4-amino-2-methyl-5-(diphosphooxymethyl)pyrimidine + 2 H(+) = thiamine phosphate + CO2 + diphosphate [RHEA:47848]
  2-[(2R,5Z)-2-carboxy-4-methylthiazol-5(2H)-ylidene]ethyl phosphate + 4-amino-2-methyl-5-(diphosphooxymethyl)pyrimidine + 2 H(+) = thiamine phosphate + CO2 + diphosphate [RHEA:47844]

Sub-pathway: thiamine diphosphate from thiamine phosphate
Step 1 of 1: thiamine-phosphate kinase (EC 2.7.4.16). Genes: thiL (FHW36_101317, A0A561Q1Z3)
  thiamine phosphate + ATP = thiamine diphosphate + ADP [RHEA:15913]

Not placed at a step:
Member: phosphomethylpyrimidine synthase (EC 4.1.99.17). Genes: thiC (FHW36_101741, A0A561Q3A6)
  5-amino-1-(5-phospho-beta-D-ribosyl)imidazole + S-adenosyl-L-methionine = 4-amino-2-methyl-5-(phosphooxymethyl)pyrimidine + CO + 5'-deoxyadenosine + formate + L-methionine + 3 H(+) [RHEA:24840]
Member: thiazole synthase (EC 2.8.1.10). Genes: thiG (FHW36_101737, A0A561Q375)
  [ThiS sulfur-carrier protein]-C-terminal-Gly-aminoethanethioate + 2-iminoacetate + 1-deoxy-D-xylulose 5-phosphate = [ThiS sulfur-carrier protein]-C-terminal Gly-Gly + 2-[(2R,5Z)-2-carboxy-4-methylthiazol-5(2H)-ylidene]ethyl phosphate + 2 H2O + H(+) [RHEA:26297]
